A KEGG organism pathway
Organism: Noviluteimonas caseinilytica (Prokaryotes > Bacteria > other Gammaproteobacteria > Noviluteimonas)
The steps and any description are KEGG's general ones. This genome's genes are matched to them by orthology.

Reaction sequence 1 (genes listed for only part of it):
(1) UDP-N-acetyl-alpha-D-glucosamine => UDP-3-O-(3-hydroxytetradecanoyl)-N-acetylglucosamine. (3R)-3-Hydroxytetradecanoyl-[acyl-carrier protein] + UDP-N-acetyl-alpha-D-glucosamine <=> Acyl-carrier protein + UDP-3-O-(3-hydroxytetradecanoyl)-N-acetylglucosamine (R04567, EC 2.3.1.129). Catalysed by UDP-N-acetylglucosamine acyltransferase: lpxA (LYSCAS_21250).
(2) UDP-3-O-(3-hydroxytetradecanoyl)-N-acetylglucosamine => UDP-3-O-(3-hydroxytetradecanoyl)-D-glucosamine. UDP-3-O-(3-hydroxytetradecanoyl)-N-acetylglucosamine + H2O <=> UDP-3-O-(3-hydroxytetradecanoyl)-D-glucosamine + Acetate (R04587, EC 3.5.1.108). Catalysed by UDP-3-O-[3-hydroxymyristoyl] N-acetylglucosamine deacetylase: lpxC (LYSCAS_07900).
(3) UDP-3-O-(3-hydroxytetradecanoyl)-D-glucosamine => UDP-2,3-bis(3-hydroxytetradecanoyl)glucosamine. UDP-3-O-(3-hydroxytetradecanoyl)-D-glucosamine + (3R)-3-Hydroxytetradecanoyl-[acyl-carrier protein] <=> UDP-2,3-bis(3-hydroxytetradecanoyl)glucosamine + Acyl-carrier protein (R04550, EC 2.3.1.191). Catalysed by UDP-3-O-[3-hydroxymyristoyl] glucosamine N-acyltransferase: lpxD (LYSCAS_21270).
(4) UDP-2,3-bis(3-hydroxytetradecanoyl)glucosamine => Lipid X. UDP-2,3-bis(3-hydroxytetradecanoyl)glucosamine + H2O <=> UMP + Lipid X (R04549, EC 3.6.1.54). Catalysed by UDP-2,3-diacylglucosamine hydrolase: lpxH (LYSCAS_04420).
(5) UDP-2,3-bis(3-hydroxytetradecanoyl)glucosamine + Lipid X => Lipid A disaccharide. UDP-2,3-bis(3-hydroxytetradecanoyl)glucosamine + Lipid X <=> UDP + Lipid A disaccharide (R04606, EC 2.4.1.182). Catalysed by lipid-A-disaccharide synthase: lpxB (LYSCAS_21240).
(6) Lipid A disaccharide => 2,3,2'3'-Tetrakis(3-hydroxytetradecanoyl)-D-glucosaminyl-1,6-beta-D-glucosamine 1,4'-bisphosphate. ATP + Lipid A disaccharide <=> ADP + 2,3,2'3'-Tetrakis(3-hydroxytetradecanoyl)-D-glucosaminyl-1,6-beta-D-glucosamine 1,4'-bisphosphate (R04657, EC 2.7.1.130). Catalysed by tetraacyldisaccharide 4'-kinase: lpxK (LYSCAS_25330).
(7) 2,3,2'3'-Tetrakis(3-hydroxytetradecanoyl)-D-glucosaminyl-1,6-beta-D-glucosamine 1,4'-bisphosphate => 3-Deoxy-D-manno-octulosonyl-lipid IV(A). 2,3,2'3'-Tetrakis(3-hydroxytetradecanoyl)-D-glucosaminyl-1,6-beta-D-glucosamine 1,4'-bisphosphate + CMP-3-deoxy-D-manno-octulosonate <=> 3-Deoxy-D-manno-octulosonyl-lipid IV(A) + CMP (R04658, EC 2.4.99.12). Catalysed by 3-deoxy-D-manno-octulosonic-acid transferase: kdtA (LYSCAS_16730).
(8) 3-Deoxy-D-manno-octulosonyl-lipid IV(A) => KDO2-lipid IVA. 3-Deoxy-D-manno-octulosonyl-lipid IV(A) + CMP-3-deoxy-D-manno-octulosonate <=> KDO2-lipid IVA + CMP (R05074, EC 2.4.99.13). Catalysed by 3-deoxy-D-manno-octulosonic-acid transferase: kdtA.
(9) KDO2-lipid IVA => Lauroyl-KDO2-lipid IV(A). Dodecanoyl-[acyl-carrier protein] + KDO2-lipid IVA <=> Lauroyl-KDO2-lipid IV(A) + Acyl-carrier protein (R05146, EC 2.3.1.241). Catalysed by Kdo2-lipid IVA lauroyltransferase/acyltransferase: htrB_1 (LYSCAS_10650), htrB_2 (LYSCAS_16720).
(10) Lauroyl-KDO2-lipid IV(A) => KDO2-lipid A. Reaction R05075. No gene is listed for this step.

Further reactions:
  1-Dephospho-KDO2-lipid A => 1-PEtN-KDO2-lipid A. Phosphatidylethanolamine + 1-Dephospho-KDO2-lipid A <=> Diacylglycerol + 1-PEtN-KDO2-lipid A (R12202, EC 2.7.8.43). Catalysed by lipid A ethanolaminephosphotransferase: eptA (LYSCAS_30860).
  3-Deoxy-D-manno-octulosonyl-lipid IV(A) => 4-O-Phospho-alpha-Kdo-(2->6)-lipid IVA. 3-Deoxy-D-manno-octulosonyl-lipid IV(A) + ATP <=> 4-O-Phospho-alpha-Kdo-(2->6)-lipid IVA + ADP (R09767, EC 2.7.1.166). Catalysed by 3-deoxy-D-manno-octulosonic acid kinase: kdkA (LYSCAS_02540).
  KDO2-lipid A => KDO2-lipid A 1-(2-aminoethyl diphosphate). Phosphatidylethanolamine + KDO2-lipid A <=> Diacylglycerol + KDO2-lipid A 1-(2-aminoethyl diphosphate) (R11555, EC 2.7.8.43). Catalysed by lipid A ethanolaminephosphotransferase: eptA.
  KDO2-lipid A 1-(2-aminoethyl diphosphate) => KDO2-lipid A 1,4'-bis(2-aminoethyl diphosphate). Phosphatidylethanolamine + KDO2-lipid A 1-(2-aminoethyl diphosphate) <=> Diacylglycerol + KDO2-lipid A 1,4'-bis(2-aminoethyl diphosphate) (R11557, EC 2.7.8.43). Catalysed by lipid A ethanolaminephosphotransferase: eptA.
  D-Arabinose 5-phosphate => 3-Deoxy-D-manno-octulosonate 8-phosphate. 3-Deoxy-D-manno-octulosonate 8-phosphate + Orthophosphate <=> Phosphoenolpyruvate + D-Arabinose 5-phosphate + H2O (R03254, EC 2.5.1.55). Catalysed by 2-dehydro-3-deoxyphosphooctonate aldolase (KDO 8-P synthase): kdsA (LYSCAS_03760).
  3-Deoxy-D-manno-octulosonate 8-phosphate => 3-Deoxy-D-manno-octulosonate. 3-Deoxy-D-manno-octulosonate 8-phosphate + H2O <=> 3-Deoxy-D-manno-octulosonate + Orthophosphate (R03350, EC 3.1.3.45). Catalysed by 3-deoxy-D-manno-octulosonate 8-phosphate phosphatase (KDO 8-P phosphatase): LYSCAS_18610.
  3-Deoxy-D-manno-octulosonate => CMP-3-deoxy-D-manno-octulosonate. CTP + 3-Deoxy-D-manno-octulosonate <=> Diphosphate + CMP-3-deoxy-D-manno-octulosonate (R03351, EC 2.7.7.38). Catalysed by 3-deoxy-manno-octulosonate cytidylyltransferase (CMP-KDO synthetase): kdsB (LYSCAS_25340).
  Sedoheptulose 7-phosphate <=> D-glycero-beta-D-manno-Heptose 7-phosphate (R05645, EC 5.3.1.28). Catalysed by D-sedoheptulose 7-phosphate isomerase: gmhA (LYSCAS_08790).
  D-glycero-beta-D-manno-Heptose 1,7-bisphosphate => D-glycero-beta-D-manno-Heptose 1-phosphate. D-glycero-beta-D-manno-Heptose 1,7-bisphosphate + H2O <=> D-glycero-beta-D-manno-Heptose 1-phosphate + Orthophosphate (R05647, EC 3.1.3.82). Catalysed by D-glycero-D-manno-heptose 1,7-bisphosphate phosphatase: LYSCAS_08770.
  Sedoheptulose 7-phosphate <=> D-glycero-alpha-D-manno-Heptose 7-phosphate (R09769, EC 5.3.1.28). Catalysed by D-sedoheptulose 7-phosphate isomerase: gmhA.
  D-glycero-alpha-D-manno-Heptose 7-phosphate => D-glycero-alpha-D-manno-Heptose 1,7-bisphosphate. D-glycero-alpha-D-manno-Heptose 7-phosphate + ATP <=> D-glycero-alpha-D-manno-Heptose 1,7-bisphosphate + ADP (R09770, EC 2.7.1.168). Catalysed by D-glycero-alpha-D-manno-heptose-7-phosphate kinase: LYSCAS_08800.
  D-glycero-alpha-D-manno-Heptose 1,7-bisphosphate => D-glycero-alpha-D-manno-Heptose 1-phosphate. D-glycero-alpha-D-manno-Heptose 1,7-bisphosphate + H2O <=> D-glycero-alpha-D-manno-Heptose 1-phosphate + Orthophosphate (R09771, EC 3.1.3.83). Catalysed by D-glycero-D-manno-heptose 1,7-bisphosphate phosphatase: LYSCAS_08770.
  Octadecanoyl-[acyl-carrier protein] + H. pylori KDO2-lipid IVA <=> Stearoyl-KDO2-lipid IVA + Acyl-carrier protein (R12193, EC 2.3.1.-). Catalysed by Kdo2-lipid IVA lauroyltransferase/acyltransferase: htrB_1, htrB_2.
  D-Arabinose 5-phosphate <=> D-Ribulose 5-phosphate (R01530, EC 5.3.1.13). Catalysed by arabinose-5-phosphate isomerase: kpsF (LYSCAS_18620).
  3-Deoxy-D-manno-octulosonyl-lipid IV(A) + CMP-3-deoxy-D-manno-octulosonate <=> Di[3-deoxy-D-manno-octulosonyl]-lipid IV(A) + CMP (R06285, EC 2.4.99.13). Catalysed by 3-deoxy-D-manno-octulosonic-acid transferase: kdtA.
  D-glycero-alpha-D-manno-Heptose 1-phosphate + GTP <=> GDP-D-glycero-alpha-D-manno-heptose + Diphosphate (R09772, EC 2.7.7.71). Catalysed by D-glycero-alpha-D-manno-heptose 1-phosphate guanylyltransferase: hddC (LYSCAS_08780).

The pathway described above: Lipopolysaccharide biosynthesis - Noviluteimonas caseinilytica
KEGG pathway lcas00540
Class: Metabolism > Glycan biosynthesis and metabolism
